IMP biosynthesis via de novo pathway in Clostridium manihotivorum

Class: Purine metabolism. Proteins placed by automatic annotation (unreviewed entries).

Sub-pathway: IMP from 5-formamido-1-(5-phospho-D-ribosyl)imidazole-4-carboxamide
Step 1 of 1: IMP cyclohydrolase (EC 3.5.4.10); phosphoribosylaminoimidazolecarboxamide formyltransferase (EC 2.1.2.3). Genes: purH (C1I91_20530, A0A3R5THW3)
  IMP + H2O = 5-formamido-1-(5-phospho-D-ribosyl)imidazole-4-carboxamide [RHEA:18445]
  (6R)-10-formyltetrahydrofolate + 5-amino-1-(5-phospho-beta-D-ribosyl)imidazole-4-carboxamide = 5-formamido-1-(5-phospho-D-ribosyl)imidazole-4-carboxamide + (6S)-5,6,7,8-tetrahydrofolate [RHEA:22192]

Sub-pathway: N(1)-(5-phospho-D-ribosyl)glycinamide from 5-phospho-alpha-D-ribose 1-diphosphate
Step 1 of 2: amidophosphoribosyltransferase (EC 2.4.2.14). Genes: purF (C1I91_20545, A0A3R5UAQ0)
  5-phospho-beta-D-ribosylamine + L-glutamate + diphosphate = 5-phospho-alpha-D-ribose 1-diphosphate + L-glutamine + H2O [RHEA:14905]
Step 2 of 2: phosphoribosylamine--glycine ligase (EC 6.3.4.13). Genes: purD (C1I91_20525, A0A410DY32)
  5-phospho-beta-D-ribosylamine + glycine + ATP = N(1)-(5-phospho-beta-D-ribosyl)glycinamide + ADP + phosphate + H(+) [RHEA:17453]

Sub-pathway: N(2)-formyl-N(1)-(5-phospho-D-ribosyl)glycinamide from N(1)-(5-phospho-D-ribosyl)glycinamide (10-formyl THF route)
Step 1 of 1: phosphoribosylglycinamide formyltransferase 1 (EC 2.1.2.2). Genes: purN (C1I91_20535, A0A410DXJ8)
  N(1)-(5-phospho-beta-D-ribosyl)glycinamide + (6R)-10-formyltetrahydrofolate = N(2)-formyl-N(1)-(5-phospho-beta-D-ribosyl)glycinamide + (6S)-5,6,7,8-tetrahydrofolate + H(+) [RHEA:15053]

Sub-pathway: 5-amino-1-(5-phospho-D-ribosyl)imidazole from N(2)-formyl-N(1)-(5-phospho-D-ribosyl)glycinamide
Step 2 of 2: phosphoribosylformylglycinamidine cyclo-ligase (EC 6.3.3.1). Genes: purM (C1I91_20540, A0A3R5R0J4)
  2-formamido-N(1)-(5-O-phospho-beta-D-ribosyl)acetamidine + ATP = 5-amino-1-(5-phospho-beta-D-ribosyl)imidazole + ADP + phosphate + H(+) [RHEA:23032]

Sub-pathway: 5-amino-1-(5-phospho-D-ribosyl)imidazole-4-carboxylate from 5-amino-1-(5-phospho-D-ribosyl)imidazole (N5-CAIR route)
Step 2 of 2: 5-(carboxyamino)imidazole ribonucleotide mutase (EC 5.4.99.18). Genes: purE (C1I91_20555, A0A410DXV4)
  5-carboxyamino-1-(5-phospho-D-ribosyl)imidazole + H(+) = 5-amino-1-(5-phospho-D-ribosyl)imidazole-4-carboxylate [RHEA:13193]

Sub-pathway: 5-amino-1-(5-phospho-D-ribosyl)imidazole-4-carboxamide from 5-amino-1-(5-phospho-D-ribosyl)imidazole-4-carboxylate
Step 1 of 2: phosphoribosylaminoimidazolesuccinocarboxamide synthase (EC 6.3.2.6). Genes: purC (C1I91_20550, A0A3R5UHH2)
  5-amino-1-(5-phospho-D-ribosyl)imidazole-4-carboxylate + L-aspartate + ATP = (2S)-2-[5-amino-1-(5-phospho-beta-D-ribosyl)imidazole-4-carboxamido]succinate + ADP + phosphate + 2 H(+) [RHEA:22628]
Step 2 of 2: adenylosuccinate lyase (EC 4.3.2.2). Genes: C1I91_15405 (A0A3R5U6B0)
  (2S)-2-[5-amino-1-(5-phospho-beta-D-ribosyl)imidazole-4-carboxamido]succinate = 5-amino-1-(5-phospho-beta-D-ribosyl)imidazole-4-carboxamide + fumarate [RHEA:23920]
  N(6)-(1,2-dicarboxyethyl)-AMP = fumarate + AMP [RHEA:16853]
